# Galactose metabolism - Pterocles gutturalis (yellow-throated sandgrouse)
KEGG pathway pguu00052
Organism: Pterocles gutturalis (yellow-throated sandgrouse) (Eukaryotes > Animals > Birds > other Neoaves)
Derived from the reference map by orthology, which does not show that the pathway is active here.
Class: Metabolism > Carbohydrate metabolism

[Galactose degradation, Leloir pathway, galactose => alpha-D-glucose-1P (module M00632, complete in this genome)]
Step 1: D-Galactose <=> alpha-D-Galactose (R10619, EC 5.1.3.3). Catalysed by aldose 1-epimerase: GALM (104468586).
Step 2: alpha-D-Galactose => alpha-D-Galactose 1-phosphate. ATP + alpha-D-Galactose <=> ADP + alpha-D-Galactose 1-phosphate (R01092, EC 2.7.1.6). Catalysed by galactokinase: GALK1 (104461902).
Step 3: alpha-D-Galactose 1-phosphate + UDP-glucose <=> UDP-alpha-D-galactose + D-Glucose 1-phosphate. UDP-glucose + alpha-D-Galactose 1-phosphate <=> D-Glucose 1-phosphate + UDP-alpha-D-galactose (R00955, EC 2.7.7.12). Catalysed by UDPglucose--hexose-1-phosphate uridylyltransferase: GALT (104460962).
Step 4: UDP-alpha-D-galactose <=> UDP-glucose. UDP-glucose <=> UDP-alpha-D-galactose (R00291, EC 5.1.3.2). Catalysed by UDP-glucose 4-epimerase: GALE (104470680).

[Further reactions]
- D-Galactose <=> Galactitol. D-Galactose + NADH + H+ <=> Galactitol + NAD+ (R01093, EC 1.1.1.21). Catalysed by aldehyde reductase: 104457700, 104460911, 104464432, 104469779.
- D-Tagatose 6-phosphate <=> D-Tagatose 1,6-bisphosphate. D-Tagatose 6-phosphate + ATP <=> D-Tagatose 1,6-bisphosphate + ADP (R03236, EC 2.7.1.11). Catalysed by 6-phosphofructokinase 1: PFKP (104472069).
- D-Tagatose 6-phosphate <=> D-Tagatose 1,6-bisphosphate. CTP + D-Tagatose 6-phosphate <=> CDP + D-Tagatose 1,6-bisphosphate (R03237, EC 2.7.1.11). Catalysed by 6-phosphofructokinase 1: PFKP.
- D-Tagatose 6-phosphate <=> D-Tagatose 1,6-bisphosphate. UTP + D-Tagatose 6-phosphate <=> UDP + D-Tagatose 1,6-bisphosphate (R03238, EC 2.7.1.11). Catalysed by 6-phosphofructokinase 1: PFKP.
- D-Tagatose 6-phosphate <=> D-Tagatose 1,6-bisphosphate. ITP + D-Tagatose 6-phosphate <=> IDP + D-Tagatose 1,6-bisphosphate (R03239, EC 2.7.1.11). Catalysed by 6-phosphofructokinase 1: PFKP.
- D-Galactose <=> Galactitol. D-Galactose + NADPH + H+ <=> Galactitol + NADP+ (R01095, EC 1.1.1.21). Catalysed by aldehyde reductase: 104457700, 104460911, 104464432, 104469779.
- UDP-alpha-D-galactose => Lactose. UDP-alpha-D-galactose + D-Glucose <=> UDP + Lactose (R00503, EC 2.4.1.22). Catalysed by beta-1,4-galactosyltransferase 1: B4GALT1 (104462621); beta-1,4-galactosyltransferase 2: B4GALT2 (104465628).
- Lactose => alpha-D-Glucose + D-Galactose. Lactose + H2O <=> alpha-D-Glucose + D-Galactose (R01678, EC 3.2.1.108, 3.2.1.23). Catalysed by lactase-phlorizin hydrolase: LCT (104467528); beta-galactosidase: GLB1 (104459069).
- alpha-D-Glucose <=> alpha-D-Glucose 6-phosphate. ATP + alpha-D-Glucose <=> ADP + alpha-D-Glucose 6-phosphate (R01786, EC 2.7.1.1). Catalysed by hexokinase: 104467197, HKDC1 (104467602), 104470468.
- alpha-D-Glucose 6-phosphate <=> alpha-D-Glucose. alpha-D-Glucose 6-phosphate + H2O <=> alpha-D-Glucose + Orthophosphate (R01788, EC 3.1.3.9). Catalysed by glucose-6-phosphatase: G6PC2 (104457739).
- alpha-D-Galactosyl-(1->3)-1D-myo-inositol <=> D-Galactose + myo-Inositol. alpha-D-Galactosyl-(1->3)-1D-myo-inositol + H2O <=> myo-Inositol + D-Galactose (R01194, EC 3.2.1.22). Catalysed by alpha-galactosidase: GLA (104462441).
- Raffinose => Sucrose. Raffinose + H2O <=> D-Galactose + Sucrose (R01103, EC 3.2.1.22). Catalysed by alpha-galactosidase: GLA.
- Sucrose => D-Glucose + D-Fructose. Sucrose + H2O <=> D-Fructose + D-Glucose (R00801, EC 3.2.1.20). Catalysed by alpha-glucosidase: 104466736; lysosomal alpha-glucosidase: 104464835; neutral alpha-glucosidase C: GANC (104457568).
- Melibiose => D-Galactose + D-Glucose. Melibiose + H2O <=> D-Galactose + D-Glucose (R01101, EC 3.2.1.22). Catalysed by alpha-galactosidase: GLA.
- Stachyose => D-Galactose + Raffinose. Stachyose + H2O <=> Raffinose + D-Galactose (R03634, EC 3.2.1.22). Catalysed by alpha-galactosidase: GLA.
- D-Gal alpha 1->6D-Gal alpha 1->6D-Glucose => Melibiose + D-Galactose. D-Gal alpha 1->6D-Gal alpha 1->6D-Glucose + H2O <=> D-Galactose + Melibiose (R05549, EC 3.2.1.22). Catalysed by alpha-galactosidase: GLA.
- D-Glucose 1-phosphate <=> UDP-glucose. UTP + D-Glucose 1-phosphate <=> Diphosphate + UDP-glucose (R00289, EC 2.7.7.9). Catalysed by UTP--glucose-1-phosphate uridylyltransferase: UGP2 (104472080).
- D-Glucose 1-phosphate <=> alpha-D-Glucose 6-phosphate (R00959, EC 5.4.2.2). Catalysed by phosphoglucomutase: PGM1 (104466525); phosphoglucomutase / phosphopentomutase: PGM2 (104464950).
- 3-beta-D-Galactosyl-sn-glycerol <=> Glycerol + D-Galactose. 3-beta-D-Galactosyl-sn-glycerol + H2O <=> D-Galactose + Glycerol (R01104, EC 3.2.1.22). Catalysed by alpha-galactosidase: GLA.
- Epimelibiose <=> D-Mannose + D-Galactose. Epimelibiose + H2O <=> D-Mannose + D-Galactose (R01329, EC 3.2.1.22). Catalysed by alpha-galactosidase: GLA.
- Melibiitol <=> D-Sorbitol + D-Galactose. Melibiitol + H2O <=> D-Sorbitol + D-Galactose (R02926, EC 3.2.1.22). Catalysed by alpha-galactosidase: GLA.

[Modules complete in this genome]
- Galactose degradation, Leloir pathway, galactose => alpha-D-glucose-1P (M00632)
- UDP-Gal biosynthesis, Gal => UDP-Gal (M00554)
